Gluconeogenesis in Thermoplasmatales archaeon B DKE

Genome GCA_016806715.1 (Thermoplasmatota); 3 of 6 orthologous groups present.

- PpsA, Phosphoenolpyruvate synthase/pyruvate phosphate dikinase (COG0574; EC 2.7.9.1;EC 2.7.9.2): Thermo_00313 (QRF74821.1, 885 aa)
- PckG, Phosphoenolpyruvate carboxykinase, GTP-dependent (COG1274; EC 4.1.1.32): Thermo_00604 (QRF75111.1, 624 aa)
- SuhB, Archaeal fructose-1,6-bisphosphatase (COG0483; EC 3.1.3.11): Thermo_01585 (QRF76072.1, 256 aa)
Not found in this genome: PckA (COG1866), Fbp (COG0158), FbpC (COG3855)
